AGORA2 Bifidobacterium scardovii JCM 12489: Vitamin B12 metabolism
Organism: Bifidobacterium scardovii JCM 12489
8 reactions and 3 genes.

1. Cobinamide adenyltransferase (CBIAT), EC 2.5.1.17
   ATP + Cobinamide + H+ ⇌ Adenosyl cobinamide + triphosphate(5-)  (cytosol)
   MetaNetX MNXR81868

2. Adenosyl cobinamide kinase (ADOCBIK), EC 2.7.1.156
   Adenosyl cobinamide + ATP → Adenosyl cobinamide phosphate + ADP + H+  (cytosol)
   Genes: g.239975.CDS.2529
   MetaNetX MNXR81559

3. Adenosyl cobinamide phosphate guanyltransferase (ACBIPGT), EC 2.7.1.156
   Adenosyl cobinamide phosphate + GTP + H+ → Adenosine-GDP-cobinamide + Diphosphate  (cytosol)
   MetaNetX MNXR356

4. Adenosylcobalamin 5-phosphate synthase (ADOCBLS), EC 3.1.3.73
   Adenosine-GDP-cobinamide + N1-(alpha-D-ribosyl)-5,6-dimethylbenzimidazole → Adenosylcobalamin + GMP + H+  (cytosol)
   MetaNetX MNXR81563

5. Adenosyl cobinamide kinase (GTP) (ADOCBIK2), EC 2.7.1.156
   Adenosyl cobinamide + GTP → Adenosyl cobinamide phosphate + GDP + H+  (cytosol)
   Genes: g.239975.CDS.2529
   MetaNetX MNXR85460

6. precorrin-8X methylmutase (CPC8MM), EC 5.4.1.2
   cobalt-precorrin 8 ⇌ Cobyrinate  (cytosol)
   Genes: g.239975.CDS.346 or g.239975.CDS.752
   MetaNetX MNXR82041

7. precorrin-8X methylmutase (PC8XM), EC 5.4.1.2
   H+ + Precorrin 8 → Hydrogenobyrinate  (cytosol)
   Genes: g.239975.CDS.752 or g.239975.CDS.346
   MetaNetX MNXR83577

8. alpha-ribazole 5-phosphate phosphatase (RZ5PP), EC 3.1.3.-
   N1-(5-Phospho-alpha-D-ribosyl)-5,6-dimethylbenzimidazole + H2O → phosphate + N1-(alpha-D-ribosyl)-5,6-dimethylbenzimidazole  (cytosol)
   MetaNetX MNXR4671